Organism: Thermonema lapsum. Proteins placed by automatic annotation (unreviewed entries).

Member: phosphatidylglycerol--prolipoprotein diacylglyceryl transferase (EC 2.5.1.145). Genes: lgt (FHS56_001363, A0A846MR69)
  L-cysteinyl-[prolipoprotein] + a 1,2-diacyl-sn-glycero-3-phospho-(1'-sn-glycerol) = an S-1,2-diacyl-sn-glyceryl-L-cysteinyl-[prolipoprotein] + sn-glycerol 1-phosphate + H(+) [RHEA:56712]

Pathway: lipoprotein biosynthesis (diacylglyceryl transfer) (protein modification) in Thermonema lapsum.
